Pathway: Starch and sucrose metabolism - Cercospora beticola
KEGG pathway cbet00500
Organism: Cercospora beticola (Eukaryotes > Fungi > Ascomycetes > Dothideomycetes)
The steps and any description are KEGG's general ones. This genome's genes are matched to them by orthology.
Class: Metabolism > Carbohydrate metabolism

Glycogen biosynthesis, glucose-1P => glycogen/starch (module M00854, complete in this genome):
Step 1: D-Glucose 1-phosphate => UDP-glucose. UTP + D-Glucose 1-phosphate <=> Diphosphate + UDP-glucose (R00289, EC 2.7.7.9). Catalysed by UTP--glucose-1-phosphate uridylyltransferase: CB0940_12021.
Step 2: UDP-glucose => Amylose. UDP-glucose + Amylose <=> UDP + Amylose (R00292, EC 2.4.1.11). Catalysed by glycogen synthase: CB0940_09680; glycogenin: CB0940_01282.
Step 3: From the substrate of step 1: D-Glucose 1-phosphate => ADP-glucose. Reaction R00948. No gene is listed for this step.
Step 4: ADP-glucose => Amylose. Reaction R02421. No gene is listed for this step.
Step 5: Amylose <=> Starch (R02110, EC 2.4.1.18). Catalysed by 1,4-alpha-glucan branching enzyme: CB0940_03397.

Glycogen degradation, glycogen => glucose-6P (module M00855, complete in this genome):
Step 1: Starch => D-Glucose 1-phosphate. Starch + Orthophosphate <=> Amylose + D-Glucose 1-phosphate (R02111, EC 2.4.1.1). Catalysed by glycogen phosphorylase: CB0940_03309; glycogen debranching enzyme: CB0940_11184.
Step 2: D-Glucose 1-phosphate <=> D-Glucose 6-phosphate (R08639, EC 5.4.2.2). Catalysed by phosphoglucomutase: CB0940_06301, CB0940_10285.

Further reactions:
D-Glucose => D-Glucose 6-phosphate. ATP + D-Glucose <=> ADP + D-Glucose 6-phosphate (R00299, EC 2.7.1.1). Catalysed by hexokinase: CB0940_01841, CB0940_05021, CB0940_06115, CB0940_10439.
alpha,alpha-Trehalose => D-Glucose. alpha,alpha-Trehalose + H2O <=> 2 D-Glucose (R00010, EC 3.2.1.28). Catalysed by alpha,alpha-trehalase: CB0940_05794, CB0940_07705; alpha,alpha-trehalase: CB0940_06611.
D-Glucose 6-phosphate <=> D-Fructose 6-phosphate (R00771, EC 5.3.1.9). Catalysed by glucose-6-phosphate isomerase: CB0940_04223.
UDP-glucose + D-Glucose 6-phosphate => alpha,alpha'-Trehalose 6-phosphate. UDP-glucose + alpha-D-Glucose 6-phosphate <=> UDP + alpha,alpha'-Trehalose 6-phosphate (R02737, EC 2.4.1.15). Catalysed by trehalose 6-phosphate synthase: CB0940_10657; trehalose 6-phosphate synthase/phosphatase: CB0940_10564.
alpha,alpha'-Trehalose 6-phosphate => alpha,alpha-Trehalose. alpha,alpha'-Trehalose 6-phosphate + H2O <=> alpha,alpha-Trehalose + Orthophosphate (R02778, EC 3.1.3.12). Catalysed by trehalose 6-phosphate synthase/phosphatase: CB0940_10564.
Cellulose => Cellobiose. Cellulose + H2O <=> Cellulose + Cellobiose (R02886, EC 3.2.1.91). Catalysed by cellulose 1,4-beta-cellobiosidase: CB0940_10928.
Cellobiose => D-Glucose. Cellobiose + H2O <=> 2 D-Glucose (R00306, EC 3.2.1.21). Catalysed by beta-glucosidase: CB0940_11847; beta-glucosidase: CB0940_00187, CB0940_00267, CB0940_00780, CB0940_01642, CB0940_04539, CB0940_07822, CB0940_08946, CB0940_09408, CB0940_11200, CB0940_11367, CB0940_11870, CB0940_11902, CB0940_11934, CB0940_12106; beta-glucosidase: CB0940_02166.
Cellulose => Cellodextrin. Cellulose + H2O <=> Cellulose + Cellodextrin (R11307, EC 3.2.1.4). Catalysed by endoglucanase: CB0940_03455, CB0940_07025, CB0940_08820.
Cellodextrin => Cellobiose + D-Glucose. Cellodextrin + (n-2) H2O <=> (n-2) D-Glucose + Cellobiose (R02887, EC 3.2.1.21). Catalysed by beta-glucosidase: CB0940_11847; beta-glucosidase: CB0940_00187, CB0940_00267, CB0940_00780, CB0940_01642, CB0940_04539, CB0940_07822, CB0940_08946, CB0940_09408, CB0940_11200, CB0940_11367, CB0940_11870, CB0940_11902, CB0940_11934, CB0940_12106; beta-glucosidase: CB0940_02166.
Cellodextrin <=> Cellobiose (R11308, EC 3.2.1.4, 3.2.1.91). Catalysed by endoglucanase: CB0940_03455, CB0940_07025, CB0940_08820; cellulose 1,4-beta-cellobiosidase: CB0940_10928.
Starch => D-Glucose. Starch + H2O <=> D-Glucose + Starch (R01790, EC 3.2.1.3). Catalysed by glucoamylase: CB0940_04682.
Starch <=> Dextrin + Maltose (R02112, EC 3.2.1.1). Catalysed by alpha-amylase: CB0940_02841, CB0940_06619, CB0940_08814, CB0940_11487, CB0940_11743, CB0940_12088.
Maltose => D-Glucose. Maltose + H2O <=> 2 D-Glucose (R00028, EC 3.2.1.20). Catalysed by alpha-glucosidase: CB0940_01177, CB0940_03225, CB0940_05387, CB0940_05486, CB0940_07869.
Dextrin => D-Glucose. Dextrin + H2O <=> D-Glucose + Dextrin (R01791, EC 3.2.1.10, 3.2.1.3). Catalysed by glucoamylase: CB0940_04682; oligo-1,6-glucosidase: CB0940_07015, CB0940_08145, CB0940_11309.
Maltodextrin => Maltose. Maltodextrin + H2O <=> Maltose (R11262, EC 3.2.1.1). Catalysed by alpha-amylase: CB0940_02841, CB0940_06619, CB0940_08814, CB0940_11487, CB0940_11743, CB0940_12088.
Sucrose => D-Glucose + D-Fructose. Sucrose + H2O <=> D-Fructose + D-Glucose (R00801, EC 3.2.1.10, 3.2.1.20, 3.2.1.26). Catalysed by oligo-1,6-glucosidase: CB0940_07015, CB0940_08145, CB0940_11309; alpha-glucosidase: CB0940_01177, CB0940_03225, CB0940_05387, CB0940_05486, CB0940_07869; beta-fructofuranosidase: CB0940_09607, CB0940_11071, CB0940_11163.
D-Fructose => D-Fructose 6-phosphate. ATP + D-Fructose <=> ADP + D-Fructose 6-phosphate (R00760, EC 2.7.1.1). Catalysed by hexokinase: CB0940_01841, CB0940_05021, CB0940_06115, CB0940_10439.
Sucrose 6-phosphate => D-Fructose + D-Glucose 6-phosphate. Sucrose 6-phosphate + H2O <=> D-Fructose + D-Glucose 6-phosphate (R03921, EC 3.2.1.26). Catalysed by beta-fructofuranosidase: CB0940_09607, CB0940_11071, CB0940_11163.
Isomaltose => D-Glucose. Isomaltose + H2O <=> alpha-D-Glucose + D-Glucose (R01718, EC 3.2.1.10). Catalysed by oligo-1,6-glucosidase: CB0940_07015, CB0940_08145, CB0940_11309.
UDP-glucose => 1,3-beta-D-Glucan. UDP-glucose + 1,3-beta-D-Glucan <=> UDP + 1,3-beta-D-Glucan (R03118, EC 2.4.1.34). Catalysed by 1,3-beta-glucan synthase: CB0940_05581.
1,3-beta-D-Glucan => D-Glucose. 1,3-beta-D-Glucan + H2O <=> D-Glucose + 1,3-beta-D-Glucan (R00308, EC 3.2.1.39, 3.2.1.58). Catalysed by glucan endo-1,3-beta-D-glucosidase: CB0940_05846, CB0940_09944, CB0940_11569; glucan 1,3-beta-glucosidase: CB0940_00372, CB0940_00497, CB0940_01853, CB0940_03387, CB0940_05285, CB0940_07569, CB0940_07924, CB0940_07968, CB0940_08676.
beta-D-Glucoside => D-Glucose. beta-D-Glucoside + H2O <=> D-Glucose + ROH (R03527, EC 3.2.1.21). Catalysed by beta-glucosidase: CB0940_11847; beta-glucosidase: CB0940_00187, CB0940_00267, CB0940_00780, CB0940_01642, CB0940_04539, CB0940_07822, CB0940_08946, CB0940_09408, CB0940_11200, CB0940_11367, CB0940_11870, CB0940_11902, CB0940_11934, CB0940_12106; beta-glucosidase: CB0940_02166.

Modules complete in this genome:
Glycogen degradation, glycogen => glucose-6P (M00855)
Glycogen biosynthesis, glucose-1P => glycogen/starch (M00854)
